# Pinene, camphor and geraniol degradation - Streptomyces cinereoruber
KEGG pathway scin00907
Organism: Streptomyces cinereoruber (Prokaryotes > Bacteria > Actinomycetota > Streptomyces)
Derived from the reference map by orthology, which does not show that the pathway is active here.
Class: Metabolism > Metabolism of terpenoids and polyketides

Reactions:
3-Hydroxy-3-(4-methylpent-3-en-1-yl)glutaryl-CoA => 7-Methyl-3-oxo-6-octenoyl-CoA. 3-Hydroxy-3-(4-methylpent-3-en-1-yl)glutaryl-CoA <=> 7-Methyl-3-oxo-6-octenoyl-CoA + Acetate (R08090, EC 4.1.3.4). Catalysed by hydroxymethylglutaryl-CoA lyase: CP977_12425.
7-Methyl-3-oxo-6-octenoyl-CoA => 5-Methylhex-4-enoyl-CoA. 7-Methyl-3-oxo-6-octenoyl-CoA + CoA <=> 5-Methylhex-4-enoyl-CoA + Acetyl-CoA (R08091, EC 2.3.1.16). Catalysed by acetyl-CoA acyltransferase: CP977_26595.
(2E)-5-Methylhexa-2,4-dienoyl-CoA => 3-Hydroxy-5-methylhex-4-enoyl-CoA. (2E)-5-Methylhexa-2,4-dienoyl-CoA + H2O <=> 3-Hydroxy-5-methylhex-4-enoyl-CoA (R08093, EC 4.2.1.17). Catalysed by enoyl-CoA hydratase: CP977_24095; 3-hydroxyacyl-CoA dehydrogenase / enoyl-CoA hydratase / 3-hydroxybutyryl-CoA epimerase: CP977_28740.
3-Hydroxy-5-methylhex-4-enoyl-CoA => 5-Methyl-3-oxo-4-hexenoyl-CoA. 3-Hydroxy-5-methylhex-4-enoyl-CoA + NAD+ <=> 5-Methyl-3-oxo-4-hexenoyl-CoA + NADH + H+ (R08094, EC 1.1.1.35). Catalysed by 3-hydroxyacyl-CoA dehydrogenase: CP977_00260; 3-hydroxyacyl-CoA dehydrogenase / enoyl-CoA hydratase / 3-hydroxybutyryl-CoA epimerase: CP977_28740.
5-Methyl-3-oxo-4-hexenoyl-CoA => 3-Methylcrotonyl-CoA. 5-Methyl-3-oxo-4-hexenoyl-CoA + CoA <=> 3-Methylcrotonyl-CoA + Acetyl-CoA (R08095, EC 2.3.1.16). Catalysed by acetyl-CoA acyltransferase: CP977_26595.
cis-2-Methyl-5-isopropylhexa-2,5-dienoyl-CoA => 3-Hydroxy-2,6-dimethyl-5-methylene-heptanoyl-CoA. cis-2-Methyl-5-isopropylhexa-2,5-dienoyl-CoA + H2O <=> 3-Hydroxy-2,6-dimethyl-5-methylene-heptanoyl-CoA (R06411, EC 4.2.1.17). Catalysed by enoyl-CoA hydratase: CP977_24095; 3-hydroxyacyl-CoA dehydrogenase / enoyl-CoA hydratase / 3-hydroxybutyryl-CoA epimerase: CP977_28740.
trans-2-Methyl-5-isopropylhexa-2,5-dienoyl-CoA => 3-Hydroxy-2,6-dimethyl-5-methylene-heptanoyl-CoA. trans-2-Methyl-5-isopropylhexa-2,5-dienoyl-CoA + H2O <=> 3-Hydroxy-2,6-dimethyl-5-methylene-heptanoyl-CoA (R06412, EC 4.2.1.17). Catalysed by enoyl-CoA hydratase: CP977_24095; 3-hydroxyacyl-CoA dehydrogenase / enoyl-CoA hydratase / 3-hydroxybutyryl-CoA epimerase: CP977_28740.
